L-tryptophan biosynthesis in Ethanoligenens harbinense YUAN-3

Class: Amino-acid biosynthesis. Proteins placed by automatic annotation (unreviewed entries).

Sub-pathway: L-tryptophan from chorismate
Step 1 of 5: anthranilate synthase (EC 4.1.3.27). Genes: trpE (Ethha_1320, E6U693)
  chorismate + L-glutamine = anthranilate + pyruvate + L-glutamate + H(+) [RHEA:21732]
Step 2 of 5: anthranilate phosphoribosyltransferase (EC 2.4.2.18). Genes: trpD (Ethha_1322, E6U695)
  N-(5-phospho-beta-D-ribosyl)anthranilate + diphosphate = 5-phospho-alpha-D-ribose 1-diphosphate + anthranilate [RHEA:11768]
Step 3 of 5: phosphoribosylanthranilate isomerase (EC 5.3.1.24). Genes: trpF (Ethha_1324, E6U697)
  N-(5-phospho-beta-D-ribosyl)anthranilate = 1-(2-carboxyphenylamino)-1-deoxy-D-ribulose 5-phosphate [RHEA:21540]
Step 4 of 5: indole-3-glycerol-phosphate synthase (EC 4.1.1.48). Genes: trpC (Ethha_1323, E6U696)
  1-(2-carboxyphenylamino)-1-deoxy-D-ribulose 5-phosphate + H(+) = (1S,2R)-1-C-(indol-3-yl)glycerol 3-phosphate + CO2 + H2O [RHEA:23476]
Step 5 of 5: tryptophan synthase (EC 4.2.1.20). Genes: trpB (Ethha_1325, E6U698), trpA (Ethha_1326, E6U699)
  (1S,2R)-1-C-(indol-3-yl)glycerol 3-phosphate + L-serine = D-glyceraldehyde 3-phosphate + L-tryptophan + H2O [RHEA:10532]
